Organism: Beta vulgaris
Source: MapMan bin assignment (PLAZA 5.0)

Genes assigned to this bin (1):
- EL10Ac4g09702

MapMan bin: Cytoskeleton organisation > actin and tubulin folding > CCT chaperonin folding complex > subunit gamma (CCT3)
Identifier: 20.3.1.3
Parent bin: Cytoskeleton organisation > actin and tubulin folding > CCT chaperonin folding complex
